# irinotecan pharmacodynamics pathway

Organism: Ictidomys tridecemlineatus
Source: Rat Genome Database Pathway Ontology annotations
Evidence codes: ISO sequence orthology

The pathway of irinotecan-target interactions and of the biochemical or physiological responses to drug. Irinotecan is a DNA topoisomerase I inhibitor used in the treatment of several types of cancer. Genetic variations can cause differences in the response of the organism to the drug.

Genes annotated directly: ISO from SMPDB (16):
Ppib LOC101973585 Hyou1 Top1 Abcc2 Pdia2 Sdf2l1 Dnajb11 Hspa5 Abcb1 Bche Hsp90b1 Abcc1 Erp29 Pdia4 Pdia6

Identifier: PW:0001226
Parent terms: is a irinotecan drug pathway
